A KEGG organism pathway
Organism: Entamoeba invadens (Eukaryotes > Protists > Amoebozoa > Entamoeba)
The steps and any description are KEGG's general ones. This genome's genes are matched to them by orthology.

Genes:
* EIN_230110: histone acetyltransferase type B subunit, putative [K10752]
* EIN_312900: histone acetyltransferase type B subunit, putative [K10752]
* EIN_084160: ubiquitin-conjugating enzyme E2 D1, putative [K06689; EC 2.3.2.23]
* EIN_015170: glycoprotein FP21 precursor, putative [K03094]
* EIN_060690: suppressor of kinetochore protein, putative [K03094]
* EIN_150300: glycoprotein FP21 precursor, putative [K03094]
* EIN_267870: glycoprotein FP21 precursor, putative [K03094]
* EIN_498130: glycoprotein FP21 precursor, putative [K03094]
* EIN_173780: casein kinase II subunit beta-3, putative [K03115]
* EIN_229120: casein kinase II subunit beta, putative [K03115]
* EIN_274110: casein kinase II subunit beta, putative [K03115]
* EIN_475890: casein kinase II subunit beta, putative [K03115]
* EIN_095880: WD repeat-containing protein, putative [K11805]
* EIN_225710: protein TRANSPARENT TESTA GLABRA, putative [K11805]
* EIN_345740: WD repeat-containing protein, putative [K11805]
* EIN_391350: protein TRANSPARENT TESTA GLABRA, putative [K11805]
* EIN_403520: hypothetical protein [K14827]
* EIN_096050: histone deacetylase, putative [K06067; EC 3.5.1.98]
* EIN_486830: histone deacetylase Rpd3, putative [K06067; EC 3.5.1.98]

The pathway described above: Polycomb repressive complex - Entamoeba invadens
KEGG pathway eiv03083
Class: Genetic Information Processing > Chromosome
